Organism: Paenibacillus glacialis. Proteins placed by automatic annotation (unreviewed entries).

Member: UDP-N-acetylglucosamine diphosphorylase (EC 2.7.7.23); glucosamine-1-phosphate N-acetyltransferase (EC 2.3.1.157). Genes: glmU (PGLA_11435, A0A162KA25)
  N-acetyl-alpha-D-glucosamine 1-phosphate + UTP + H(+) = UDP-N-acetyl-alpha-D-glucosamine + diphosphate [RHEA:13509]
  alpha-D-glucosamine 1-phosphate + acetyl-CoA = N-acetyl-alpha-D-glucosamine 1-phosphate + CoA + H(+) [RHEA:13725]

Pathway: LPS lipid A biosynthesis (bacterial outer membrane biogenesis) in Paenibacillus glacialis.
